# Folate biosynthesis - Niallia tiangongensis
KEGG pathway ntgc00790
Organism: Niallia tiangongensis (Prokaryotes > Bacteria > Bacilli > Niallia)
Genes are placed on KEGG's reference pathway by orthology. The organism may not use every step.
Class: Metabolism > Metabolism of cofactors and vitamins

[Tetrahydrofolate biosynthesis, GTP => THF (module M00126, complete in this genome)]
Step 1: GTP => Formamidopyrimidine nucleoside triphosphate. GTP + H2O <=> Formamidopyrimidine nucleoside triphosphate (R00428, EC 3.5.4.16). Catalysed by GTP cyclohydrolase IA: folE (AB3U99_08250).
Step 2: Formamidopyrimidine nucleoside triphosphate => 2,5-Diaminopyrimidine nucleoside triphosphate. Formamidopyrimidine nucleoside triphosphate + H2O <=> 2,5-Diaminopyrimidine nucleoside triphosphate + Formate (R05046, EC 3.5.4.16). Catalysed by GTP cyclohydrolase IA: folE.
Step 3: 2,5-Diaminopyrimidine nucleoside triphosphate <=> 2,5-Diamino-6-(5'-triphosphoryl-3',4'-trihydroxy-2'-oxopentyl)-amino-4-oxopyrimidine (R05048, EC 3.5.4.16). Catalysed by GTP cyclohydrolase IA: folE.
Step 4: 2,5-Diamino-6-(5'-triphosphoryl-3',4'-trihydroxy-2'-oxopentyl)-amino-4-oxopyrimidine => 7,8-Dihydroneopterin 3'-triphosphate. 7,8-Dihydroneopterin 3'-triphosphate + H2O <=> 2,5-Diamino-6-(5'-triphosphoryl-3',4'-trihydroxy-2'-oxopentyl)-amino-4-oxopyrimidine (R04639, EC 3.5.4.16). Catalysed by GTP cyclohydrolase IA: folE.
Step 5: 7,8-Dihydroneopterin 3'-triphosphate => Dihydroneopterin phosphate. 7,8-Dihydroneopterin 3'-triphosphate + H2O <=> Dihydroneopterin phosphate + Diphosphate (R04638, EC 3.6.1.67). Catalysed by dihydroneopterin triphosphate diphosphatase: AB3U99_13460.
Step 6: Dihydroneopterin phosphate => 7,8-Dihydroneopterin. Reaction R04621. No gene is listed for this step.
Alternative to steps 5-6: 7,8-Dihydroneopterin 3'-triphosphate => 7,8-Dihydroneopterin. 7,8-Dihydroneopterin 3'-triphosphate + 3 H2O <=> 7,8-Dihydroneopterin + 3 Orthophosphate (R04620, EC 3.1.3.1). Catalysed by alkaline phosphatase: AB3U99_15420.
Step 7: 7,8-Dihydroneopterin => 6-(Hydroxymethyl)-7,8-dihydropterin. 7,8-Dihydroneopterin <=> Glycolaldehyde + 6-(Hydroxymethyl)-7,8-dihydropterin (R03504, EC 4.1.2.25). Catalysed by 7,8-dihydroneopterin aldolase/epimerase/oxygenase: folB (AB3U99_00485).
Step 8: 6-(Hydroxymethyl)-7,8-dihydropterin => 6-Hydroxymethyl-7,8-dihydropterin diphosphate. ATP + 6-(Hydroxymethyl)-7,8-dihydropterin <=> AMP + 6-Hydroxymethyl-7,8-dihydropterin diphosphate (R03503, EC 2.7.6.3). Catalysed by 2-amino-4-hydroxy-6-hydroxymethyldihydropteridine diphosphokinase: folK (AB3U99_00490).
Step 9: From the product of step 7: 6-(Hydroxymethyl)-7,8-dihydropterin => Dihydropteroate. 6-(Hydroxymethyl)-7,8-dihydropterin + 4-Aminobenzoate <=> Dihydropteroate + H2O (R03066, EC 2.5.1.15). Catalysed by dihydropteroate synthase: folP (AB3U99_00480).
Step 10: From the product of step 8: 6-Hydroxymethyl-7,8-dihydropterin diphosphate => Dihydropteroate. 6-Hydroxymethyl-7,8-dihydropterin diphosphate + 4-Aminobenzoate <=> Diphosphate + Dihydropteroate (R03067, EC 2.5.1.15). Catalysed by dihydropteroate synthase: folP.
Step 11: Dihydropteroate => Dihydrofolate. ATP + Dihydropteroate + L-Glutamate <=> ADP + Orthophosphate + Dihydrofolate (R02237, EC 6.3.2.12, 6.3.2.17). Catalysed by dihydrofolate synthase / folylpolyglutamate synthase: AB3U99_16615.
Step 12: Dihydrofolate <=> Tetrahydrofolate. Tetrahydrofolate + NAD+ <=> Dihydrofolate + NADH + H+ (R00936, EC 1.5.1.3). Catalysed by dihydrofolate reductase: AB3U99_13995. Alternatively: Tetrahydrofolate + NADP+ <=> Dihydrofolate + NADPH + H+ (R00939, EC 1.5.1.3). Catalysed by dihydrofolate reductase: AB3U99_13995.

[PreQ1 biosynthesis, GTP => 7-Aminomethyl-7-deazaguanine (module M00988, complete in this genome)]
Step 1: GTP => Formamidopyrimidine nucleoside triphosphate. Reaction R00428 (folE), as in step 1 of module M00126.
Step 2: Formamidopyrimidine nucleoside triphosphate => 2,5-Diaminopyrimidine nucleoside triphosphate. Reaction R05046 (folE), as in step 2 of module M00126.
Step 3: 2,5-Diaminopyrimidine nucleoside triphosphate => 2,5-Diamino-6-(5'-triphosphoryl-3',4'-trihydroxy-2'-oxopentyl)-amino-4-oxopyrimidine. Reaction R05048 (folE), as in step 3 of module M00126.
Step 4: 2,5-Diamino-6-(5'-triphosphoryl-3',4'-trihydroxy-2'-oxopentyl)-amino-4-oxopyrimidine => 7,8-Dihydroneopterin 3'-triphosphate. Reaction R04639 (folE), as in step 4 of module M00126.
Step 5: 7,8-Dihydroneopterin 3'-triphosphate => 6-Carboxy-5,6,7,8-tetrahydropterin. 7,8-Dihydroneopterin 3'-triphosphate + H2O <=> 6-Carboxy-5,6,7,8-tetrahydropterin + Acetaldehyde + Triphosphate (R09959, EC 4.1.2.50). Catalysed by 6-pyruvoyltetrahydropterin/6-carboxytetrahydropterin synthase: queD (AB3U99_08240).
Step 6: 6-Carboxy-5,6,7,8-tetrahydropterin => 7-Carboxy-7-carbaguanine. 6-Carboxy-5,6,7,8-tetrahydropterin <=> 7-Carboxy-7-carbaguanine + Ammonia (R10002, EC 4.3.99.3). Catalysed by 7-carboxy-7-deazaguanine synthase: queE (AB3U99_08245).
Step 7: 7-Carboxy-7-carbaguanine => 7-Cyano-7-carbaguanine. 2 ATP + Ammonia + 7-Carboxy-7-carbaguanine <=> 2 AMP + 2 Diphosphate + 7-Cyano-7-carbaguanine (R09978, EC 6.3.4.20). Catalysed by 7-cyano-7-deazaguanine synthase: queC (AB3U99_08235).
Step 8: 7-Cyano-7-carbaguanine => 7-Aminomethyl-7-carbaguanine. 7-Aminomethyl-7-carbaguanine + 2 NADP+ <=> 7-Cyano-7-carbaguanine + 2 NADPH + 2 H+ (R07605, EC 1.7.1.13). Catalysed by 7-cyano-7-deazaguanine reductase: queF (AB3U99_23585).

[Molybdenum cofactor biosynthesis, GTP => molybdenum cofactor (module M00880, complete in this genome)]
Step 1: GTP => (8S)-3',8-Cyclo-7,8-dihydroguanosine 5'-triphosphate. GTP + S-Adenosyl-L-methionine + Reduced acceptor <=> (8S)-3',8-Cyclo-7,8-dihydroguanosine 5'-triphosphate + 5'-Deoxyadenosine + L-Methionine + Acceptor (R09394, EC 4.1.99.22). Catalysed by GTP 3',8-cyclase: moaA (AB3U99_06460).
Step 2: (8S)-3',8-Cyclo-7,8-dihydroguanosine 5'-triphosphate => Precursor Z. (8S)-3',8-Cyclo-7,8-dihydroguanosine 5'-triphosphate + H2O <=> Precursor Z + Diphosphate (R11372, EC 4.6.1.17). Catalysed by cyclic pyranopterin monophosphate synthase: moaC (AB3U99_02395).
Step 3: Precursor Z => Molybdopterin. Precursor Z + 2 Thiocarboxy-[sulfur-carrier protein] <=> Molybdopterin + 2 Sulfur-carrier protein (R09395, EC 2.8.1.12). Catalysed by molybdopterin synthase catalytic subunit: AB3U99_22900.
Step 4: Molybdopterin => Adenylated molybdopterin. ATP + Molybdopterin <=> Diphosphate + Adenylated molybdopterin (R09726, EC 2.7.7.75). Catalysed by molybdopterin adenylyltransferase: AB3U99_17315.
Step 5: Adenylated molybdopterin => Molybdoenzyme molybdenum cofactor. Adenylated molybdopterin + Molybdate <=> Molybdoenzyme molybdenum cofactor + AMP + H2O (R09735, EC 2.10.1.1). Catalysed by molybdopterin molybdotransferase: glp (AB3U99_06465).

[Further reactions]
GTP => 2,5-Diamino-6-(5-phospho-D-ribosylamino)pyrimidin-4(3H)-one. GTP + 4 H2O <=> Formate + 2,5-Diamino-6-(5-phospho-D-ribosylamino)pyrimidin-4(3H)-one + 2 Orthophosphate (R00425, EC 3.5.4.25). Catalysed by GTP cyclohydrolase II: AB3U99_02435, AB3U99_18060.
7,8-Dihydroneopterin 3'-triphosphate => 6-Pyruvoyltetrahydropterin. 7,8-Dihydroneopterin 3'-triphosphate <=> 6-Pyruvoyltetrahydropterin + Triphosphate (R04286, EC 4.2.3.12). Catalysed by 6-pyruvoyltetrahydropterin/6-carboxytetrahydropterin synthase: queD.
7,8-Dihydroneopterin => 7,8-Dihydroxanthopterin. 7,8-Dihydroneopterin + Oxygen <=> 7,8-Dihydroxanthopterin + Formate + Glycolaldehyde (R11037, EC 1.13.11.81). Catalysed by 7,8-dihydroneopterin aldolase/epimerase/oxygenase: folB.
7,8-Dihydroneopterin <=> 7,8-Dihydromonapterin (R11073, EC 5.1.99.8). Catalysed by 7,8-dihydroneopterin aldolase/epimerase/oxygenase: folB.
Dihydrofolate <=> Folate. Dihydrofolate + NAD+ <=> Folate + NADH + H+ (R02235, EC 1.5.1.3). Catalysed by dihydrofolate reductase: AB3U99_13995.
Folate => Tetrahydrofolate. Tetrahydrofolate + 2 NAD+ <=> Folate + 2 NADH + 2 H+ (R00937, EC 1.5.1.3). Catalysed by dihydrofolate reductase: AB3U99_13995.
Tetrahydrofolate <=> THF-L-glutamate. ATP + Tetrahydrofolate + L-Glutamate <=> ADP + Orthophosphate + THF-L-glutamate (R00942, EC 6.3.2.17). Catalysed by dihydrofolate synthase / folylpolyglutamate synthase: AB3U99_16615.
Folate => Tetrahydrofolate. Tetrahydrofolate + 2 NADP+ <=> Folate + 2 NADPH + 2 H+ (R00940, EC 1.5.1.3). Catalysed by dihydrofolate reductase: AB3U99_13995.
Dihydrofolate <=> Folate. Dihydrofolate + NADP+ <=> Folate + NADPH + H+ (R02236, EC 1.5.1.3). Catalysed by dihydrofolate reductase: AB3U99_13995.
7,8-Dihydrobiopterin => Tetrahydrobiopterin. Tetrahydrobiopterin + NADP+ <=> 7,8-Dihydrobiopterin + NADPH + H+ (R11765, EC 1.5.1.3). Catalysed by dihydrofolate reductase: AB3U99_13995.
Molybdoenzyme molybdenum cofactor => Cytidylyl molybdenum cofactor. Molybdoenzyme molybdenum cofactor + CTP <=> Cytidylyl molybdenum cofactor + Diphosphate (R11582, EC 2.7.7.76). Catalysed by molybdenum cofactor cytidylyltransferase: AB3U99_12250.
4-Amino-4-deoxychorismate => 4-Aminobenzoate. 4-Amino-4-deoxychorismate <=> 4-Aminobenzoate + Pyruvate (R05553, EC 4.1.3.38). Catalysed by 4-amino-4-deoxychorismate lyase: pabC (AB3U99_00475).
Chorismate => 4-Amino-4-deoxychorismate. Chorismate + 2 L-Glutamine + H2O <=> 4-Amino-4-deoxychorismate + 2 L-Glutamate + Ammonia (R12939, EC 2.6.1.123). Catalysed by 4-amino-4-deoxychorismate synthase (2-amino-4-deoxychorismate-forming) component II: pabA (AB3U99_00470); 4-amino-4-deoxychorismate synthase (2-amino-4-deoxychorismate-forming) component I: AB3U99_00465.
THF-polyglutamate <=> THF-polyglutamate. ATP + THF-polyglutamate(n) + L-Glutamate <=> ADP + Orthophosphate + THF-polyglutamate(n+1) (R04241, EC 6.3.2.17). Catalysed by dihydrofolate synthase / folylpolyglutamate synthase: AB3U99_16615.

[Modules complete in this genome]
Tetrahydrofolate biosynthesis, GTP => THF (M00126)
Molybdenum cofactor biosynthesis, GTP => molybdenum cofactor (M00880)
PreQ1 biosynthesis, GTP => 7-Aminomethyl-7-deazaguanine (M00988)
